DNA replication in Thiemannella venezuelensis

Class: Genetic information processing. Proteins placed by automatic annotation (unreviewed entries).

Member: ribonucleoside-diphosphate reductase (EC 1.17.4.1). Genes: FHS22_006917 (A0A841DC42), FHS22_006916 (A0A841DDR6)
  a 2'-deoxyribonucleoside 5'-diphosphate + [thioredoxin]-disulfide + H2O = a ribonucleoside 5'-diphosphate + [thioredoxin]-dithiol [RHEA:23252]
